Pathway: Valine, leucine and isoleucine degradation - Limnospira indica
KEGG pathway lix00280
Organism: Limnospira indica (Prokaryotes > Bacteria > Cyanobacteriota > Limnospira)
Derived from the reference map by orthology, which does not show that the pathway is active here.
Only part of this genome's gene assignments is listed here.
Class: Metabolism > Amino acid metabolism

Reactions
- Enzyme N6-(dihydrolipoyl)lysine => Enzyme N6-(lipoyl)lysine. Enzyme N6-(dihydrolipoyl)lysine + NAD+ <=> Enzyme N6-(lipoyl)lysine + NADH + H+ (R07618, EC 1.8.1.4). Catalysed by dihydrolipoyl dehydrogenase: lpdA (H2674_14525).
- (S)-Methylmalonate semialdehyde => Methylmalonate. (S)-Methylmalonate semialdehyde + NAD+ + H2O <=> Methylmalonate + NADH + H+ (R03869, EC 1.2.1.3). Catalysed by aldehyde dehydrogenase (NAD+): H2674_25505.
